Heparan sulfate biosynthesis in Columbina picui

Class: Glycan metabolism. Proteins placed by automatic annotation (unreviewed entries).

Member: protein xylosyltransferase (EC 2.4.2.26). Genes: Xylt1 (COLPIC_R08058, A0A7K4SDS4), Xylt2 (COLPIC_R11844, A0A7K4SER6)
  L-seryl-[protein] + UDP-alpha-D-xylose = 3-O-(beta-D-xylosyl)-L-seryl-[protein] + UDP + H(+) [RHEA:50192]
Other members. Genes: Ndst4 (COLPIC_R00142, A0A7K4RHY9), Ndst2 (COLPIC_R01761, A0A7K4RU48)
